CTP biosynthesis via salvage pathway in Colletotrichum orchidophilum

Class: Pyrimidine metabolism. Proteins placed by automatic annotation (unreviewed entries).

Sub-pathway: CTP from cytidine
Step 1 of 3: uridine/cytidine kinase (EC 2.7.1.48). Genes: CORC01_10629 (A0A1G4AY34)
  cytidine + ATP = CMP + ADP + H(+) [RHEA:24674]
  uridine + ATP = UMP + ADP + H(+) [RHEA:16825]
